Organism: Homo sapiens
Evidence: text mining, prediction, high-throughput screens or automatic expansion of pathway diagrams; not curated as such by hand

Text-mined or predicted regulation:
- CDK2 (Cyclin-dependent kinase 2) acts on [this gene product] [NetworKIN; PMID 17570479]
- GSK3B (Glycogen synthase kinase-3 beta) acts on [this gene product] [NetworKIN; PMID 17570479]
- MAPK14 (Mitogen-activated protein kinase 14) acts on [this gene product] [NetworKIN; PMID 17570479]
- Transcription factors without a cited paper, each regulates transcription of [this gene product]: CTCF, E2F1, EGR1, ESR1, ETS1, FOS, FOXA1, GATA3, HNF4A, MITF, RUNX1, STAT1, TFAP2C [PAZAR, DoRothEA confidence D]; E2F4, ZNF263 [ARACNe-GTEx, PAZAR, DoRothEA confidence D]; E2F6, TAL1 [ENCODE-proximal]; KMT2A [ARACNe-GTEx, ReMap, DoRothEA confidence C]; LEF1, ZFX [ReMap, DoRothEA confidence D]
- Phosphorylation at Ser154 by CDK2 [KEA; PMID 17570479]; GSK3B [KEA; PMID 17570479]; MAPK14 [KEA; PMID 17570479]
- Phosphorylation at Thr237 by MAPK14 [KEA; PMID 17570479]

Target: SCAF4
Identifier: O95104
Protein name: SR-related and CTD-associated factor 4